panAsp_v1 (panAsp-GEM): Drug metabolism - other enzymes
Organism: Aspergillus oryzae
5 reactions and 3 genes.

- H2O + 5'-Deoxy-5-fluorocytidine → NH3 + 5'-Deoxy-5-fluorouridine in the cytoplasm. 5'-deoxy-5-fluorocytidine aminohydrolase (EC 3.5.4.5), encoded by cluster_14539. Added from OtherAsp via addRxnsAndMets()
- 2 H2O + 2 oxygen + 6-Mercaptopurine → 2 hydrogen peroxide + 6-Thiourate in the cytoplasm. 6-mercaptopurin:oxygen oxidoreductase (EC 1.17.3.2), encoded by cluster_1078. Added from OtherAsp via addRxnsAndMets()
- H2O + Capecitabine → CO2 + 5'-Deoxy-5-fluorocytidine + 1-Pentanol in the extracellular. capecitabine hydrolase (EC 3.1.1.1), encoded by cluster_13636. Added from OtherAsp via addRxnsAndMets()
- H2O + Irinotecan → SN-38 + 1,4'-Bipiperidine-1'-carboxylic acid in the extracellular. OtherAsp_R08255_Extracellular (EC 3.1.1.1), encoded by cluster_13636. Added from OtherAsp via addRxnsAndMets()
- H2O + NPC → SN-38 + 4-Amino-1-piperidinecarboxylic acid in the extracellular. OtherAsp_R08258_Extracellular (EC 3.1.1.1), encoded by cluster_13636. Added from OtherAsp via addRxnsAndMets()